Alanine, aspartate and glutamate metabolism - Dehalogenimonas etheniformans
KEGG pathway deth00250
Organism: Dehalogenimonas etheniformans (Prokaryotes > Bacteria > Chloroflexota > Dehalogenimonas)
Genes are placed on KEGG's reference pathway by orthology. The organism may not use every step.
Only part of this genome's gene assignments is listed here.
Class: Metabolism > Amino acid metabolism

[Reactions]
L-Glutamate <=> Ammonia + 2-Oxoglutarate. L-Glutamate + NAD+ + H2O <=> 2-Oxoglutarate + Ammonia + NADH + H+ (R00243, EC 1.4.1.3). Catalysed by glutamate dehydrogenase (NAD(P)+): HX448_08905.
L-Glutamate <=> Ammonia + 2-Oxoglutarate. L-Glutamate + NADP+ + H2O <=> 2-Oxoglutarate + Ammonia + NADPH + H+ (R00248, EC 1.4.1.13, 1.4.1.3). Catalysed by glutamate dehydrogenase (NAD(P)+): HX448_08905; glutamate synthase (NADPH) small chain: gltA (HX448_02115).
L-Glutamine + 2-Oxoglutarate => L-Glutamate. 2 L-Glutamate + NADP+ <=> L-Glutamine + 2-Oxoglutarate + NADPH + H+ (R00114, EC 1.4.1.13). Catalysed by glutamate synthase (NADPH) small chain: gltA.
L-Glutamate => L-Glutamine. ATP + L-Glutamate + Ammonia <=> ADP + Orthophosphate + L-Glutamine (R00253, EC 6.3.1.2). Catalysed by glutamine synthetase: HX448_03065, HX448_06850, HX448_07120.
L-Glutamine => Ammonia + L-Glutamate. L-Glutamine + H2O <=> L-Glutamate + Ammonia (R00256, EC 3.5.1.2, 6.3.5.5). Catalysed by carbamoyl-phosphate synthase large subunit: carB (HX448_08635); carbamoyl-phosphate synthase small subunit: carA (HX448_08630); phosphoribosylformylglycinamidine synthase subunit PurQ / glutaminase: purQ (HX448_07880).
L-Glutamine => Carbamoyl phosphate. 2 ATP + L-Glutamine + HCO3- + H2O <=> 2 ADP + Orthophosphate + L-Glutamate + Carbamoyl phosphate (R00575, EC 6.3.5.5). Catalysed by carbamoyl-phosphate synthase large subunit: carB; carbamoyl-phosphate synthase small subunit: carA.
L-Glutamine => D-Glucosamine 6-phosphate. L-Glutamine + D-Fructose 6-phosphate <=> L-Glutamate + D-Glucosamine 6-phosphate (R00768, EC 2.6.1.16). Catalysed by glutamine---fructose-6-phosphate transaminase (isomerizing): glmS (HX448_00370), glmS (HX448_05435), glmS (HX448_05445).
L-Glutamine => 5-Phosphoribosylamine. 5-Phosphoribosylamine + Diphosphate + L-Glutamate <=> L-Glutamine + 5-Phospho-alpha-D-ribose 1-diphosphate + H2O (R01072, EC 2.4.2.14). Catalysed by amidophosphoribosyltransferase: HX448_08215.
Pyruvate => L-Alanine. L-Alanine + NAD+ + H2O <=> Pyruvate + Ammonia + NADH + H+ (R00396, EC 1.4.1.1). Catalysed by alanine dehydrogenase: HX448_08655.
L-Aspartate => Oxaloacetate. L-Aspartate + H2O + Oxygen <=> Oxaloacetate + Ammonia + Hydrogen peroxide (R00357, EC 1.4.3.16). Catalysed by L-aspartate oxidase: nadB (HX448_10365).
L-Aspartate => N6-(1,2-Dicarboxyethyl)-AMP. GTP + IMP + L-Aspartate <=> GDP + Orthophosphate + N6-(1,2-Dicarboxyethyl)-AMP (R01135, EC 6.3.4.4). Catalysed by adenylosuccinate synthase: HX448_07355.
N6-(1,2-Dicarboxyethyl)-AMP => Fumarate. N6-(1,2-Dicarboxyethyl)-AMP <=> Fumarate + AMP (R01083, EC 4.3.2.2). Catalysed by adenylosuccinate lyase: HX448_05200.
L-Aspartate => N-Carbamoyl-L-aspartate. Carbamoyl phosphate + L-Aspartate <=> Orthophosphate + N-Carbamoyl-L-aspartate (R01397, EC 2.1.3.2). Catalysed by aspartate carbamoyltransferase catalytic subunit: HX448_08620.
L-Aspartate => N-(L-Arginino)succinate. ATP + L-Citrulline + L-Aspartate <=> AMP + Diphosphate + N-(L-Arginino)succinate (R01954, EC 6.3.4.5). Catalysed by argininosuccinate synthase: HX448_04515.
N-(L-Arginino)succinate => Fumarate. N-(L-Arginino)succinate <=> Fumarate + L-Arginine (R01086, EC 4.3.2.1). Catalysed by argininosuccinate lyase: argH (HX448_04510).
